jasmonoyl-amino acid conjugates biosynthesis II

Organism: Capsella grandiflora
Source: CgrandifloraCyc enzyme list, placed on PMN pathways by enzyme name (computationally predicted pathway/genome database)

Reactions in order:
1. a jasmonate + L-leucine + ATP => a jasmonoyl-L-leucine + AMP + diphosphate (EC 6.3; RXN-10459)
   enzyme: jasmonoyl-leucine synthetase, encoded by Cagra.15018s0004
2. a jasmonate + L-valine + ATP => a jasmonoyl-L-valine + AMP + diphosphate (EC 6.3; RXN-10457)
   enzyme: jasmonoyl-valine synthetase, encoded by Cagra.15018s0004
3. a jasmonate + L-isoleucine + ATP => a jasmonoyl-L-isoleucine + AMP + diphosphate (EC 6.3; RXN-10455)
   enzyme: jasmonyl-isoleucine synthetase, encoded by Cagra.15018s0004
   follows step 1
4. a jasmonate + L-glutamine + ATP => a jasmonoyl-glutamine + AMP + diphosphate (EC 6.3; RXN-10449)
   no enzyme is linked to this step in the database
   follows step 1, 2

Genes (1): Cagra.15018s0004

Identifier: PWY-6233
Synonyms: jasmonate-amino acid conjugates biosynthesis; JA-amino acid conjugates biosynthesis; jasmonic acid-amino acid conjugates biosynthesis; jasmonoyl-amino acid biosynthesis; jasmonyl-amino acid conjugates biosynthesis
Pathway class: Jasmonate Biosynthesis
Linked pathways: a jasmonate -> jasmonic acid biosynthesis; (-)-jasmonate -> jasmonic acid biosynthesis
Evidence in the reference record: computational

Summary (from the reference record of this pathway):
Jasmonates an important class of compounds related to jasmonic acid, are found throughout the plant kingdom as well as in fungi [PMID 17513307]. These compounds may participate in a number of biological processes including resistance to herbivores and some pathogens, protection against ozone, senescence, and reproductive development (reviewed in [PMID 19025383, 17513307]). Many different jasmonate precursors and jasmonate derivatives have biological activity, including jasmonyl (JA)-amino acid conjugates. Different species may have a different array of JA-amino acid conjugates, and the biological activity of each compound may differ between species. For example, jasmonyl-isoleucine (JA-Ile) has been shown to have biological activity in a number of different plants, including Arabidopsis thaliana [PMID 15258265, 18247047], Nicotiana attenuata[PMID 17273867, 17085687], Achyranthes bidentata [PMID 18812165], barley [PMID 9315685], tomato [PMID 18458331], rice [PMID 9013895] and others. In Arabidopsis thaliana, JA-Ile promotes the interaction between COI1 (an F-box) protein and the JAZ1 repressor protein. In this manner, JA-Ile is believed to help destabilize the JAZ1 repressor and thereby promote JA-responsive transcription [PMID 17637677]. COI1 and JAZ homologs have been found in other plants, such as tomato, where they also bind in a JA-Ile-dependent manner, [PMID 18458331], indicating that JA-Ile might have a similar function in other plant species. Additional studies in Arabidopsis thaliana suggest that the specific isomeric forms of the same jasmonate can have very different biological effects [PMID 19349968]. Interestingly, in Polygonum longisetum, a weed commonly found in Japan, a treatment of 100 uM JA-Ile fails to stimulate the normal JA-responsive emissions of volatile sesquiterpenes indicating that even JA-Ile may not be similarly effective in all plants. Other differences in biological activity have been observed across species for many other conjugates including JA-ACC, JA-leucine, and JA-valine. In N.attenuata, jasmonate signaling is an important part of the response to herbivory [PMID 17513307]. The level of JA as well as JA-Ile, JA-Leu, JA-Val, and JA-Gln all rise in response to wounding and treatment with oral secretions from the herbivorous tobacco hornworm. On the other hand, JA-Trp, JA-Met, and JA-ACC have not been detected in this species [PMID 17513307]. JA-Ile is involved in herbivore resistance [PMID 17085687], but JA-Val and JA-Leu do not appear to stimulate herbivore defense responses [PMID 18065562]. It is unclear whether these are storage forms of JA or catabolic intermediates. Another important phytohormone, indole-3-acetic acid (IAA), can be conjugated with several amino acids, as shown in the indole-3-acetate inactivation VIII pathway for Arabidopsis thaliana. Some of these compounds, such as IAA-aspartate are targeted for further breakdown ([PMID 9733548], (see indole-3-acetate inactivation IV), while others, such as, IAA-alanine may serve as storage forms. A family of amido hydrolases can release free, active IAA from some of these "storage" IAA conjugates [PMID 7792259, 10072397]. But, to date, no JA-amido hydrolases (that can release free JA from the amino acid conjugates) have been identified in plants. However, this enzymatic activity has been detected in the fungus, Botryodiplodia theobromae [PMID 9141491]. Further work will be required to determine the metabolic and functional fate of the "inactive" JA-amino acid conjugates identified in N. attenuata. Reduced levels of JAR4 and JAR6 transcripts lead to lower levels of JA-Ile, JA-Leu, and JA-Val, suggesting that the in vivo synthesis of these compounds requires these enzymes. JA-Gln levels are not affected in these mutants, indicating that at least one other enzyme capable of generating jasmonyl-amino acid conjugates exists in this species [PMID 17273867, 17085687].
